RNA biosynthesis > RNA polymerase II-dependent transcription > transcription co-activation > TFIId complex > component TAF15
Brassica oleracea, MapMan bin assignment (PLAZA 5.0)

Identifier: 15.3.4.2.10
Parent bin: RNA biosynthesis > RNA polymerase II-dependent transcription > transcription co-activation > TFIId complex

Genes assigned to this bin (2):
- BolC6t35643H
- BolC3t21270H
